Pathway: Lysine degradation - Ammodytes marinus (lesser sand-eel)
KEGG pathway ammm00310
Organism: Ammodytes marinus (lesser sand-eel)
Derived from the reference map by orthology, which does not show that the pathway is active here.
Only part of this genome's gene assignments is listed here.
Class: Metabolism > Amino acid metabolism

Reactions:
- Crotonoyl-CoA => (S)-3-Hydroxybutanoyl-CoA. (S)-3-Hydroxybutanoyl-CoA <=> Crotonoyl-CoA + H2O (R03026, EC 4.2.1.17). Catalysed by enoyl-CoA hydratase: echs1 (307258032); enoyl-CoA hydratase / 3-hydroxyacyl-CoA dehydrogenase / 3,2-trans-enoyl-CoA isomerase: ehhadh (307258483); enoyl-CoA hydratase / long-chain 3-hydroxyacyl-CoA dehydrogenase: hadhab (307262255).
- (S)-3-Hydroxybutanoyl-CoA <=> Acetoacetyl-CoA. (S)-3-Hydroxybutanoyl-CoA + NAD+ <=> Acetoacetyl-CoA + NADH + H+ (R01975, EC 1.1.1.35). Catalysed by enoyl-CoA hydratase / 3-hydroxyacyl-CoA dehydrogenase / 3,2-trans-enoyl-CoA isomerase: ehhadh.
- L-2-Aminoadipate <=> 2-Oxoadipate. L-2-Aminoadipate + 2-Oxoglutarate <=> 2-Oxoadipate + L-Glutamate (R01939, EC 2.6.1.39). Catalysed by kynurenine/2-aminoadipate aminotransferase: aadat (307269582).
- L-Lysine => N6-(L-1,3-Dicarboxypropyl)-L-lysine. N6-(L-1,3-Dicarboxypropyl)-L-lysine + NADP+ + H2O <=> L-Lysine + 2-Oxoglutarate + NADPH + H+ (R00716, EC 1.5.1.8). Catalysed by alpha-aminoadipic semialdehyde synthase: aass (307250753).
- N6-(L-1,3-Dicarboxypropyl)-L-lysine <=> L-2-Aminoadipate 6-semialdehyde. N6-(L-1,3-Dicarboxypropyl)-L-lysine + NAD+ + H2O <=> L-Glutamate + L-2-Aminoadipate 6-semialdehyde + NADH + H+ (R02313, EC 1.5.1.9). Catalysed by alpha-aminoadipic semialdehyde synthase: aass.
- Enzyme N6-(dihydrolipoyl)lysine => Enzyme N6-(lipoyl)lysine. Enzyme N6-(dihydrolipoyl)lysine + NAD+ <=> Enzyme N6-(lipoyl)lysine + NADH + H+ (R07618, EC 1.8.1.4). Catalysed by dihydrolipoyl dehydrogenase: dld (307250756).
- Protein lysine => Procollagen 5-hydroxy-L-lysine. Protein lysine + 2-Oxoglutarate + Oxygen <=> Procollagen 5-hydroxy-L-lysine + Succinate + CO2 (R03376, EC 1.14.11.4). Catalysed by procollagen-lysine,2-oxoglutarate 5-dioxygenase 2: plod2 (307267654); lysyl hydroxylase/galactosyltransferase/glucosyltransferase: plod3 (307269333).
- Procollagen 5-hydroxy-L-lysine => 5-(D-Galactosyloxy)-L-lysine-procollagen. UDP-alpha-D-galactose + Procollagen 5-hydroxy-L-lysine <=> UDP + 5-(D-Galactosyloxy)-L-lysine-procollagen (R03380, EC 2.4.1.50). Catalysed by collagen beta-1,O-galactosyltransferase: colgalt1b (307251968), colgalt2b (307254603), colgalt1a (307262777); lysyl hydroxylase/galactosyltransferase/glucosyltransferase: plod3.
- Protein lysine => Protein N6-methyl-L-lysine. Protein lysine + S-Adenosyl-L-methionine <=> Protein N6-methyl-L-lysine + S-Adenosyl-L-homocysteine (R03875, EC 2.1.1.354, 2.1.1.367). Catalysed by [histone H3]-lysine4 N-trimethyltransferase MLL1: kmt2a (307248764); [histone H3]-lysine4 N-trimethyltransferase MLL5: kmt2e (307268391); [histone H3]-lysine9 N-methyltransferase: prdm16 (307253111).
- Protein N6-methyl-L-lysine => Protein N6,N6-dimethyl-L-lysine. S-Adenosyl-L-methionine + Protein N6-methyl-L-lysine <=> S-Adenosyl-L-homocysteine + Protein N6,N6-dimethyl-L-lysine (R04866, EC 2.1.1.354). Catalysed by [histone H3]-lysine4 N-trimethyltransferase MLL1: kmt2a; [histone H3]-lysine4 N-trimethyltransferase MLL5: kmt2e.
- Protein N6,N6-dimethyl-L-lysine => Protein N6,N6,N6-trimethyl-L-lysine. S-Adenosyl-L-methionine + Protein N6,N6-dimethyl-L-lysine <=> S-Adenosyl-L-homocysteine + Protein N6,N6,N6-trimethyl-L-lysine (R04867, EC 2.1.1.354). Catalysed by [histone H3]-lysine4 N-trimethyltransferase MLL1: kmt2a; [histone H3]-lysine4 N-trimethyltransferase MLL5: kmt2e.
- 4-Trimethylammoniobutanal => 4-Trimethylammoniobutanoate. 4-Trimethylammoniobutanal + NAD+ + H2O <=> 4-Trimethylammoniobutanoate + NADH + H+ (R03283, EC 1.2.1.3, 1.2.1.47). Catalysed by aldehyde dehydrogenase family 9 member A1: LOC307254771 (307254771), aldh9a1b (307255316).
